# Glycosylphosphatidylinositol (GPI)-anchor biosynthesis - Thrips palmi (melon thrips)
KEGG pathway tpal00563
Organism: Thrips palmi (melon thrips) (Eukaryotes > Animals > Insects > other Insecta)
Projected from a reference pathway through KEGG orthologs, so not all of it need apply to this organism.
Class: Metabolism > Glycan biosynthesis and metabolism

[GPI-anchor remodeling (module M00983, complete in this genome)]
1. C22970 => C22971. C22970 + H2O <=> C22971 + Hexadecanoic acid (R13398, EC 3.-.-.-). Catalysed by GPI inositol-deacylase: 117646019.
2. C22971 => C22963. C22971 + H2O <=> C22963 + Ethanolamine phosphate (R13399, EC 3.1.-.-). Catalysed by ethanolamine phosphate phosphodiesterase: PGAP5 (117641346).
3. C22963 => C22964. C22963 + H2O <=> C22964 + Unsaturated fatty acid (R13394, EC 3.1.1.-). Catalysed by post-GPI attachment to proteins factor 3: PGAP3 (117646121).
4. C22964 => C22965. C22964 + Stearoyl-CoA <=> C22965 + CoA (R13396, EC 2.3.1.-). Catalysed by post-GPI attachment to proteins factor 2: 117644582, 117646320.

[GPI-anchor biosynthesis, core oligosaccharide (module M00065, partly present)]
1. 1-Phosphatidyl-D-myo-inositol => (GlcNAc)1 (Ino-P)1. UDP-N-acetyl-D-glucosamine + 1-Phosphatidyl-D-myo-inositol <=> UDP + G00143 (R05916, EC 2.4.1.198). Catalysed by phosphatidylinositol N-acetylglucosaminyltransferase subunit A: PIG-A (117652934); phosphatidylinositol N-acetylglucosaminyltransferase subunit H: 117650616; phosphatidylinositol N-acetylglucosaminyltransferase subunit C: PIG-C (117640216); phosphatidylinositol N-acetylglucosaminyltransferase subunit Q: PIG-Q (117650014); phosphatidylinositol N-acetylglucosaminyltransferase subunit P: PIG-P (117653282).
2. (GlcNAc)1 (Ino-P)1 => (GlcN)1 (Ino-P)1. Reaction R05917. No gene is listed for this step.
3. (GlcN)1 (Ino-P)1 => (GlcN)1 (Ino(acyl)-P)1. Reaction R05918. No gene is listed for this step.
4. (GlcN)1 (Ino(acyl)-P)1 => (GlcN)1 (Ino(acyl)-P)1 (Man)1. Dolichyl phosphate D-mannose + G00145 <=> Dolichyl phosphate + G00146 (R05919, EC 2.4.1.-). Catalysed by GPI mannosyltransferase 1 subunit M: PIG-M (117647262); GPI mannosyltransferase 1 subunit X: PIG-X (117645346).
5. (GlcN)1 (Ino(acyl)-P)1 (Man)1 <=> (GlcN)1 (Ino(acyl)-P)1 (Man)2. G00146 + Dolichyl phosphate D-mannose <=> G13128 + Dolichyl phosphate (R12350, EC 2.4.1.-). Catalysed by GPI mannosyltransferase 2: PIG-V (117646640).
6. (GlcN)1 (Ino(acyl)-P)1 (Man)2 <=> (GlcN)1 (Ino(acyl)-P)1 (Man)2 (EtN)1 (P)1. G13128 + Phosphatidylethanolamine <=> G00148 + 1,2-Diacyl-sn-glycerol (R12351, EC 2.7.-.-). Catalysed by GPI ethanolamine phosphate transferase 1: 117652129.
7. (GlcN)1 (Ino(acyl)-P)1 (Man)2 (EtN)1 (P)1 => (GlcN)1 (Ino(acyl)-P)1 (Man)3 (EtN)1 (P)1. Dolichyl phosphate D-mannose + G00148 <=> Dolichyl phosphate + G00149 (R05922, EC 2.4.1.-). Catalysed by GPI mannosyltransferase 3: PIG-B (117644943).
8. (GlcN)1 (Ino(acyl)-P)1 (Man)3 (EtN)1 (P)1 => (GlcN)1 (Ino(acyl)-P)1 (Man)3 (EtN)2 (P)2. Phosphatidylethanolamine + G00149 <=> 1,2-Diacyl-sn-glycerol + G13044 (R08107, EC 2.7.-.-). Catalysed by GPI ethanolamine phosphate transferase 2/3 subunit F: PIG-F (117643383); GPI ethanolamine phosphate transferase 3 subunit O: PIG-O (117648124).
9. (GlcN)1 (Ino(acyl)-P)1 (Man)3 (EtN)2 (P)2 => (GlcN)1 (Ino(acyl)-P)1 (Man)3 (EtN)3 (P)3. Phosphatidylethanolamine + G13044 <=> 1,2-Diacyl-sn-glycerol + G13152 (R12702, EC 2.7.-.-). Catalysed by GPI ethanolamine phosphate transferase 2/3 subunit F: PIG-F; ethanolamine phosphate transferase 2 subunit G: PIG-G (117642895).

[Further reactions]
Dolichyl phosphate D-mannose + (GlcN)1 (Ino(acyl)-P)1 (Man)3 (EtN)1 (P)1 => (GlcN)1 (Ino(acyl)-P)1 (Man)4 (EtN)1 (P)1. Dolichyl phosphate D-mannose + G00149 <=> Dolichyl phosphate + G00140 (R07129, EC 2.4.1.-). Catalysed by GPI mannosyltransferase 4: PIG-Z (117652245).
(GlcN)1 (Ino(acyl)-P)1 (Man)4 (EtN)1 (P)1 + Phosphatidylethanolamine => (GlcN)1 (Ino(acyl)-P)1 (Man)4 (EtN)2 (P)2. Phosphatidylethanolamine + G00140 <=> 1,2-Diacyl-sn-glycerol + G00141 (R05923, EC 2.7.-.-). Catalysed by GPI ethanolamine phosphate transferase 2/3 subunit F: PIG-F; GPI ethanolamine phosphate transferase 3 subunit O: PIG-O.
(GlcN)1 (Ino(acyl)-P)1 (Man)4 (EtN)2 (P)2 + Phosphatidylethanolamine => (GlcN)1 (Ino(acyl)-P)1 (Man)4 (EtN)3 (P)3. Phosphatidylethanolamine + G00141 <=> 1,2-Diacyl-sn-glycerol + G00151 (R05924, EC 2.7.-.-). Catalysed by GPI ethanolamine phosphate transferase 2/3 subunit F: PIG-F; ethanolamine phosphate transferase 2 subunit G: PIG-G.
C22972 => Hexadecanoic acid + C22966. C22972 + H2O <=> C22966 + Hexadecanoic acid (R12687, EC 3.-.-.-). Catalysed by GPI inositol-deacylase: 117646019.
C22966 => C22967. C22966 + H2O <=> C22967 + Unsaturated fatty acid (R13395, EC 3.1.1.-). Catalysed by post-GPI attachment to proteins factor 3: PGAP3.

[Other genes on the map]
GAA1 (117642415): GPI-anchor transamidase subunit GAA1 [K05289]
117648365: GPI-anchor transamidase subunit K [K05290]
PIG-S (117653532): GPI-anchor transamidase subunit S [K05291]
PIG-T (117654468): GPI-anchor transamidase subunit T [K05292]
PIG-U (117642858): GPI-anchor transamidase subunit U [K05293]

[Modules complete in this genome]
GPI-anchor remodeling (M00983)
